A KEGG organism pathway
Organism: Stratiformator vulcanicus (Prokaryotes > Bacteria > Planctomycetota > Stratiformator)
Projected from a reference pathway through KEGG orthologs, so not all of it need apply to this organism.
Only part of this genome's gene assignments is listed here.

[Reaction sequence 1 (genes listed for only part of it)]
1. Tetrahydrofolate <=> 5,10-Methylenetetrahydrofolate. 5,10-Methylenetetrahydrofolate + Glycine + H2O <=> Tetrahydrofolate + L-Serine (R00945, EC 2.1.2.1). Catalysed by glycine hydroxymethyltransferase: glyA (Pan189_35980).
2. 5,10-Methylenetetrahydrofolate <=> 5,10-Methenyltetrahydrofolate. 5,10-Methylenetetrahydrofolate + NADP+ <=> 5,10-Methenyltetrahydrofolate + NADPH (R01220, EC 1.5.1.5). Catalysed by methylenetetrahydrofolate/methylenetetrahydromethanopterin dehydrogenase (NADP+): mtdA (Pan189_25060); methylenetetrahydrofolate dehydrogenase (NADP+) / methenyltetrahydrofolate cyclohydrolase: folD (Pan189_21220).
3. 5,10-Methenyltetrahydrofolate <=> 10-Formyltetrahydrofolate. 5,10-Methenyltetrahydrofolate + H2O <=> 10-Formyltetrahydrofolate + H+ (R01655, EC 3.5.4.9). Catalysed by methylenetetrahydrofolate dehydrogenase (NADP+) / methenyltetrahydrofolate cyclohydrolase: folD.
4. 10-Formyltetrahydrofolate <=> Tetrahydrofolate. Reaction R00943.

[Reaction sequence 2 (genes listed for only part of it)]
1. L-Methionine => S-Adenosyl-L-methionine. Orthophosphate + Diphosphate + S-Adenosyl-L-methionine <=> ATP + L-Methionine + H2O (R00177, EC 2.5.1.6). Catalysed by S-adenosylmethionine synthetase: metK (Pan189_38940).
2. S-Adenosyl-L-methionine => S-Adenosyl-L-homocysteine. S-Adenosyl-L-methionine + DNA cytosine <=> S-Adenosyl-L-homocysteine + 5-Methylcytosine in DNA (R04858, EC 2.1.1.37). Catalysed by DNA (cytosine-5)-methyltransferase 1: ydiO (Pan189_11730), dcm (Pan189_38290), ydiP (Pan189_41610).
3. S-Adenosyl-L-homocysteine => L-Homocysteine. S-Adenosyl-L-homocysteine + H2O <=> Adenosine + L-Homocysteine (R00192, EC 3.13.2.1). Catalysed by adenosylhomocysteinase: Pan189_29950.
4. L-Serine + L-Homocysteine => L-Cystathionine. Reaction R01290.

[Further reactions]
- L-Cystathionine => L-Cysteine. L-Cystathionine + H2O <=> L-Cysteine + Ammonia + 2-Oxobutanoate (R01001, EC 4.4.1.1). Catalysed by cystathionine gamma-lyase: metC (Pan189_33570).
- 5-Methyltetrahydrofolate <=> Tetrahydrofolate. 5-Methyltetrahydrofolate + L-Homocysteine <=> Tetrahydrofolate + L-Methionine (R00946, EC 2.1.1.13). Catalysed by 5-methyltetrahydrofolate--homocysteine methyltransferase: metH (Pan189_29980).
- Tetrahydrofolate <=> 5,10-Methylenetetrahydrofolate. [Protein]-S8-aminomethyldihydrolipoyllysine + Tetrahydrofolate <=> Dihydrolipoylprotein + 5,10-Methylenetetrahydrofolate + Ammonia (R04125, EC 2.1.2.10). Catalysed by glycine cleavage system T protein (aminomethyltransferase): gcvT (Pan189_35620).
- 5,10-Methylenetetrahydrofolate <=> Tetrahydrofolate. 5,10-Methylenetetrahydrofolate + dUMP + NADPH + H+ <=> Tetrahydrofolate + dTMP + NADP+ (R06613, EC 2.1.1.148). Catalysed by thymidylate synthase (FAD): thyX (Pan189_31580).
- 5,10-Methylenetetrahydrofolate => 5-Methyltetrahydrofolate. 5-Methyltetrahydrofolate + NAD+ <=> 5,10-Methylenetetrahydrofolate + NADH + H+ (R07168, EC 1.5.1.54). Catalysed by methylenetetrahydrofolate reductase (NADH): metF (Pan189_29960).
- 5,10-Methenyltetrahydrofolate => Folinic acid. Folinic acid <=> 5,10-Methenyltetrahydrofolate + H2O (R02300, EC 2.1.2.10). Catalysed by glycine cleavage system T protein (aminomethyltransferase): gcvT.
- Folinic acid => 5,10-Methenyltetrahydrofolate. ATP + Folinic acid + H+ <=> ADP + Orthophosphate + 5,10-Methenyltetrahydrofolate (R02301, EC 6.3.3.2). Catalysed by 5-formyltetrahydrofolate cyclo-ligase: Pan189_05110.
- 5,10-Methenyltetrahydrofolate => Tetrahydrofolate. 5'-Phosphoribosylglycinamide + 5,10-Methenyltetrahydrofolate + H2O <=> 5'-Phosphoribosyl-N-formylglycinamide + Tetrahydrofolate (R04326, EC 2.1.2.2). Catalysed by phosphoribosylglycinamide formyltransferase 1: purN (Pan189_08520).
- 10-Formyltetrahydrofolate => Tetrahydrofolate. 10-Formyltetrahydrofolate + H2O <=> Formate + Tetrahydrofolate (R00944, EC 3.5.1.10). Catalysed by formyltetrahydrofolate deformylase: purU (Pan189_15370).
- 10-Formyltetrahydrofolate <=> Tetrahydrofolate. 10-Formyltetrahydrofolate + 5'-Phosphoribosylglycinamide <=> Tetrahydrofolate + 5'-Phosphoribosyl-N-formylglycinamide (R04325, EC 2.1.2.2). Catalysed by phosphoribosylglycinamide formyltransferase 1: purN.
- 10-Formyltetrahydrofolate <=> Tetrahydrofolate. 10-Formyltetrahydrofolate + 1-(5'-Phosphoribosyl)-5-amino-4-imidazolecarboxamide <=> Tetrahydrofolate + 1-(5'-Phosphoribosyl)-5-formamido-4-imidazolecarboxamide (R04560, EC 2.1.2.3). Catalysed by phosphoribosylaminoimidazolecarboxamide formyltransferase / IMP cyclohydrolase: purH (Pan189_37060).

[Other genes on the map]
- gcvPA (Pan189_27090): putative glycine dehydrogenase (decarboxylating) subunit 1 [K00282; EC 1.4.4.2]
- gcvPB (Pan189_27100): putative glycine dehydrogenase (decarboxylating) subunit 2 [K00283; EC 1.4.4.2]
- lpdA (Pan189_15200): Dihydrolipoyl dehydrogenase [K00382; EC 1.8.1.4]
- lpd (Pan189_42800): Dihydrolipoyl dehydrogenase [K00382; EC 1.8.1.4]
- gcvH (Pan189_27080): Glycine cleavage system H protein [K02437]

The pathway described above: One carbon pool by folate - Stratiformator vulcanicus
KEGG pathway svp00670
Class: Metabolism > Metabolism of cofactors and vitamins

[Modules complete in this genome]
- Glycine cleavage system (M00621)
